Urea cycle in Rhizobium altiplani

Class: Nitrogen metabolism. Proteins placed by automatic annotation (unreviewed entries).

Sub-pathway: L-ornithine and urea from L-arginine
Step 1 of 1: arginase (EC 3.5.3.1). Genes: AS026_18375 (A0A120FGG5)
  L-arginine + H2O = urea + L-ornithine [RHEA:20569]
